L-lysine biosynthesis via DAP pathway in Paralcaligenes ureilyticus

Class: Amino-acid biosynthesis. Proteins placed by automatic annotation (unreviewed entries).

Sub-pathway: (S)-tetrahydrodipicolinate from L-aspartate
Step 1 of 4: aspartate kinase (EC 2.7.2.4). Genes: EDC26_103378 (A0A4R3M9A2)
  L-aspartate + ATP = 4-phospho-L-aspartate + ADP [RHEA:23776]
Step 2 of 4: aspartate-semialdehyde dehydrogenase (EC 1.2.1.11). Genes: asd (EDC26_102459, A0A4R3MEA9)
  L-aspartate 4-semialdehyde + phosphate + NADP(+) = 4-phospho-L-aspartate + NADPH + H(+) [RHEA:24284]
Step 3 of 4: 4-hydroxy-tetrahydrodipicolinate synthase (EC 4.3.3.7). Genes: EDC26_11636 (A0A4R3LU05), dapA (EDC26_10347, A0A4R3MAZ1), dapA (EDC26_103340, A0A4V2UZ39)
  L-aspartate 4-semialdehyde + pyruvate = (2S,4S)-4-hydroxy-2,3,4,5-tetrahydrodipicolinate + H2O + H(+) [RHEA:34171]
Step 4 of 4: 4-hydroxy-tetrahydrodipicolinate reductase (EC 1.17.1.8). Genes: dapB (EDC26_11444, A0A4R3LUN4)
  (S)-2,3,4,5-tetrahydrodipicolinate + NAD(+) + H2O = (2S,4S)-4-hydroxy-2,3,4,5-tetrahydrodipicolinate + NADH + H(+) [RHEA:35323]
  (S)-2,3,4,5-tetrahydrodipicolinate + NADP(+) + H2O = (2S,4S)-4-hydroxy-2,3,4,5-tetrahydrodipicolinate + NADPH + H(+) [RHEA:35331]

Sub-pathway: LL-2,6-diaminopimelate from (S)-tetrahydrodipicolinate (succinylase route)
Step 1 of 3: 2,3,4,5-tetrahydropyridine-2,6-dicarboxylate N-succinyltransferase (EC 2.3.1.117). Genes: dapD (EDC26_11256, A0A4R3LV76)
  (S)-2,3,4,5-tetrahydrodipicolinate + succinyl-CoA + H2O = (S)-2-succinylamino-6-oxoheptanedioate + CoA [RHEA:17325]
Step 3 of 3: succinyl-diaminopimelate desuccinylase (EC 3.5.1.18). Genes: dapE (EDC26_11257, A0A4R3LV89)
  N-succinyl-(2S,6S)-2,6-diaminopimelate + H2O = (2S,6S)-2,6-diaminopimelate + succinate [RHEA:22608]

Sub-pathway: DL-2,6-diaminopimelate from LL-2,6-diaminopimelate
Step 1 of 1: diaminopimelate epimerase (EC 5.1.1.7). Genes: dapF (EDC26_10642, A0A4V2UYJ0)
  (2S,6S)-2,6-diaminopimelate = meso-2,6-diaminopimelate [RHEA:15393]

Sub-pathway: L-lysine from DL-2,6-diaminopimelate
Step 1 of 1: diaminopimelate decarboxylase (EC 4.1.1.20). Genes: lysA (EDC26_106191, A0A4R3M798)
  meso-2,6-diaminopimelate + H(+) = L-lysine + CO2 [RHEA:15101]
